Valine, leucine and isoleucine biosynthesis in unclassified Christensenellaceae-Catabacteriaceae (metagenomic species pangenome msp_0553)
Subsystem of Gut microbiome atlas model msp_0553, a genome-scale metabolic model of unclassified Christensenellaceae-Catabacteriaceae (metagenomic species pangenome msp_0553). It holds 3 reactions.
The model file names no subsystems; reactions are grouped by the subsystem or pathway that their identifiers have in BiGG, VMH, KEGG or MetaCyc, so a group may be only a fragment of its pathway.

reaction | equation | compartment | EC | gene rule | PMID
3-Carboxy-3-hydroxy-4-methylpentanoate 3-methyl-2-oxobutanoate-lyase | H2O + Acetyl-CoA + 3-Methyl-2-oxobutanoate → CoA + H+ + 2-Isopropylmalate | cytosol | 2.3.3.13, 4.1.3.12 | - | -
(R)-2,3-Dihydroxy-3-methylpentanoate hydro-lyase | 2,3-Dihydroxy-3-methylvalerate → H2O + 3MOP | cytosol | 4.2.1.9 | - | -
rxn05109 | H2O + Pyruvate + Acetyl-CoA → CoA + H+ + D-Citramalate | cytosol | 2.3.3.-, 2.3.1.182 | - | -